KDO(2)-lipid A biosynthesis in Methylobacterium gossipiicola

Class: Glycolipid biosynthesis. Proteins placed by automatic annotation (unreviewed entries).

Other members. Genes: acpP (SAMN05192565_11087, A0A1I2UGZ2)
